L-leucine biosynthesis in Planobispora rosea

Class: Amino-acid biosynthesis. Proteins placed by automatic annotation (unreviewed entries).

Sub-pathway: L-leucine from 3-methyl-2-oxobutanoate
Step 1 of 4: 2-isopropylmalate synthase (EC 2.3.3.13). Genes: leuA_2 (Pro02_75590, A0A8J3SAR5), leuA_1 (Pro02_05640, A0A8J3WBR8)
  3-methyl-2-oxobutanoate + acetyl-CoA + H2O = (2S)-2-isopropylmalate + CoA + H(+) [RHEA:21524]
Step 2 of 4: 3-isopropylmalate dehydratase (EC 4.2.1.33). Genes: leuC (Pro02_31160, A0A8J3WD35), leuD (Pro02_31150, A0A8J3WDC9)
  (2R,3S)-3-isopropylmalate = (2S)-2-isopropylmalate [RHEA:32287]
Step 4 of 4: branched-chain-amino-acid transaminase (EC 2.6.1.42). Genes: ilvE (Pro02_31330, A0A8J3WCZ0)
  L-leucine + 2-oxoglutarate = 4-methyl-2-oxopentanoate + L-glutamate [RHEA:18321]
  L-valine + 2-oxoglutarate = 3-methyl-2-oxobutanoate + L-glutamate [RHEA:24813]
  L-isoleucine + 2-oxoglutarate = (S)-3-methyl-2-oxopentanoate + L-glutamate [RHEA:24801]
